Organism: Sorangium cellulosum So ce56. Proteins placed by automatic annotation (unreviewed entries).

Member: acyl phosphate:glycerol-3-phosphate acyltransferase (EC 2.3.1.275). Genes: plsY (sce5504, A9G2M9)
  an acyl phosphate + sn-glycerol 3-phosphate = a 1-acyl-sn-glycero-3-phosphate + phosphate [RHEA:34075]

Pathway: phospholipid metabolism (lipid metabolism) in Sorangium cellulosum So ce56.
